16bestgem Scytosiphon promiscuus MALE: noradrenaline and adrenaline degradation
Organism: Scytosiphon promiscuus
4 reactions and 1 gene.

1. S-Adenosyl-L-methionine:catechol O-methyltransferase (RXN-10906)
   S-adenosyl-L-methionine + (R)-noradrenaline → normetanephrine + S-adenosyl-L-homocysteine + H+  (cytosol)
   Genes: S_promiscuus_M_contig26_7643_1

2. S-Adenosyl-L-methionine:catechol O-methyltransferase (RXN-10909)
   S-adenosyl-L-methionine + (R)-adrenaline → metanephrine + S-adenosyl-L-homocysteine + H+  (cytosol)
   Genes: S_promiscuus_M_contig26_7643_1

3. 3,4-dihydroxyphenylglycol O-methyltransferase (RXN-10914)
   3,4-dihydroxyphenylglycol + S-adenosyl-L-methionine → 3-methoxy-4-hydroxyphenylglycol + S-adenosyl-L-homocysteine + H+  (cytosol)
   Genes: S_promiscuus_M_contig26_7643_1

4. 3,4-dihydroxymandelate O-methyltransferase (RXN-10916)
   S-adenosyl-L-methionine + 3,4-dihydroxymandelate → vanillylmandelate + S-adenosyl-L-homocysteine + H+  (cytosol)
   Genes: S_promiscuus_M_contig26_7643_1